# Lysine biosynthesis - Oligella urethralis
KEGG pathway our00300
Organism: Oligella urethralis (Prokaryotes > Bacteria > Betaproteobacteria > Oligella)
Derived from the reference map by orthology, which does not show that the pathway is active here.
Class: Metabolism > Amino acid metabolism

[Lysine biosynthesis, DAP dehydrogenase pathway, aspartate => lysine (module M00526, complete in this genome)]
(1) L-Aspartate => 4-Phospho-L-aspartate. ATP + L-Aspartate <=> ADP + 4-Phospho-L-aspartate (R00480, EC 2.7.2.4). Catalysed by aspartate kinase: CEQ07_04365.
(2) 4-Phospho-L-aspartate => L-Aspartate 4-semialdehyde. L-Aspartate 4-semialdehyde + Orthophosphate + NADP+ <=> 4-Phospho-L-aspartate + NADPH + H+ (R02291, EC 1.2.1.11). Catalysed by aspartate-semialdehyde dehydrogenase: asd (CEQ07_05590).
(3) L-Aspartate 4-semialdehyde => (2S,4S)-4-Hydroxy-2,3,4,5-tetrahydrodipicolinate. L-Aspartate 4-semialdehyde + Pyruvate <=> (2S,4S)-4-Hydroxy-2,3,4,5-tetrahydrodipicolinate + H2O (R10147, EC 4.3.3.7). Catalysed by 4-hydroxy-tetrahydrodipicolinate synthase: CEQ07_07885.
(4) (2S,4S)-4-Hydroxy-2,3,4,5-tetrahydrodipicolinate => 2,3,4,5-Tetrahydrodipicolinate. 2,3,4,5-Tetrahydrodipicolinate + NAD+ + H2O <=> (2S,4S)-4-Hydroxy-2,3,4,5-tetrahydrodipicolinate + NADH + H+ (R04198, EC 1.17.1.8). Catalysed by 4-hydroxy-tetrahydrodipicolinate reductase: CEQ07_03645. Alternatively: 2,3,4,5-Tetrahydrodipicolinate + NADP+ + H2O <=> (2S,4S)-4-Hydroxy-2,3,4,5-tetrahydrodipicolinate + NADPH + H+ (R04199, EC 1.17.1.8). Catalysed by 4-hydroxy-tetrahydrodipicolinate reductase: CEQ07_03645.
(5) 2,3,4,5-Tetrahydrodipicolinate => L-2-Amino-6-oxoheptanedioate. L-2-Amino-6-oxoheptanedioate <=> 2,3,4,5-Tetrahydrodipicolinate + H2O (R04336). Non-enzymatic.
(6) L-2-Amino-6-oxoheptanedioate <=> meso-2,6-Diaminoheptanedioate. meso-2,6-Diaminoheptanedioate + NADP+ + H2O <=> L-2-Amino-6-oxoheptanedioate + Ammonia + NADPH + H+ (R02755, EC 1.4.1.16). Catalysed by diaminopimelate dehydrogenase: CEQ07_10595.
(7) meso-2,6-Diaminoheptanedioate => L-Lysine. meso-2,6-Diaminoheptanedioate <=> L-Lysine + CO2 (R00451, EC 4.1.1.20). Catalysed by diaminopimelate decarboxylase: lysA (CEQ07_00275).

[Further reactions]
2-Oxoadipate <=> L-2-Aminoadipate. L-2-Aminoadipate + 2-Oxoglutarate <=> 2-Oxoadipate + L-Glutamate (R01939, EC 2.6.1.39). Catalysed by 2-aminoadipate transaminase: CEQ07_04400.
N-Succinyl-2-L-amino-6-oxoheptanedioate <=> N-Succinyl-LL-2,6-diaminoheptanedioate. N-Succinyl-LL-2,6-diaminoheptanedioate + 2-Oxoglutarate <=> N-Succinyl-2-L-amino-6-oxoheptanedioate + L-Glutamate (R04475, EC 2.6.1.17). Catalysed by acetylornithine/N-succinyldiaminopimelate aminotransferase: CEQ07_10910.
meso-2,6-Diaminoheptanedioate => UDP-N-acetylmuramoyl-L-alanyl-gamma-D-glutamyl-meso-2,6-diaminopimelate. ATP + UDP-N-acetylmuramoyl-L-alanyl-D-glutamate + meso-2,6-Diaminoheptanedioate <=> ADP + Orthophosphate + UDP-N-acetylmuramoyl-L-alanyl-gamma-D-glutamyl-meso-2,6-diaminopimelate (R02788, EC 6.3.2.13). Catalysed by MurE/MurF fusion protein: CEQ07_02245.
UDP-N-acetylmuramoyl-L-alanyl-gamma-D-glutamyl-meso-2,6-diaminopimelate => UDP-N-acetylmuramoyl-L-alanyl-D-glutamyl-6-carboxy-L-lysyl-D-alanyl-D-alanine. ATP + UDP-N-acetylmuramoyl-L-alanyl-gamma-D-glutamyl-meso-2,6-diaminopimelate + D-Alanyl-D-alanine <=> ADP + Orthophosphate + UDP-N-acetylmuramoyl-L-alanyl-D-glutamyl-6-carboxy-L-lysyl-D-alanyl-D-alanine (R04617, EC 6.3.2.10). Catalysed by MurE/MurF fusion protein: CEQ07_02245.
L-Homoserine <=> L-Aspartate 4-semialdehyde. L-Homoserine + NAD+ <=> L-Aspartate 4-semialdehyde + NADH + H+ (R01773, EC 1.1.1.3). Catalysed by homoserine dehydrogenase: CEQ07_07440.
L-Homoserine <=> L-Aspartate 4-semialdehyde. L-Homoserine + NADP+ <=> L-Aspartate 4-semialdehyde + NADPH + H+ (R01775, EC 1.1.1.3). Catalysed by homoserine dehydrogenase: CEQ07_07440.

[Modules complete in this genome]
Lysine biosynthesis, DAP dehydrogenase pathway, aspartate => lysine (M00526)
